Organism: Micromonas commoda
Source: MapMan bin assignment (PLAZA 5.0)

Subunit alpha (1):
MCO01G301

Subunit beta (1):
MCO01G516

MapMan bin: Cellular respiration > tricarboxylic acid cycle > succinyl-CoA ligase heterodimer
Identifier: 2.3.5
Parent bin: Cellular respiration > tricarboxylic acid cycle
Child terms with annotated genes: Cellular respiration > tricarboxylic acid cycle > succinyl-CoA ligase heterodimer > subunit alpha (1); Cellular respiration > tricarboxylic acid cycle > succinyl-CoA ligase heterodimer > subunit beta (1)
